MapMan bin: RNA biosynthesis > RNA polymerase II-dependent transcription > transcription co-activation > MEDIATOR complex > head module > component MED18
Species: Malus domestica
Database: MapMan bin assignment (PLAZA 5.0)
Identifier: 15.3.4.4.1.5
Parent bin: RNA biosynthesis > RNA polymerase II-dependent transcription > transcription co-activation > MEDIATOR complex > head module

Genes assigned to this bin (2):
- MD08G1183200
- MD15G1369800
